Betaine biosynthesis via choline pathway in Planosporangium mesophilum

Class: Amine and polyamine biosynthesis. Proteins placed by automatic annotation (unreviewed entries).

Sub-pathway: betaine aldehyde from choline (cytochrome c reductase route)
Step 1 of 1: choline dehydrogenase (EC 1.1.99.1). Genes: betA (Pme01_34970, A0A8J3X0Z9)
  choline + A = betaine aldehyde + AH2 [RHEA:17433]
